Butanoate metabolism in Ornithinibacillus halophilus

Class: Lipid metabolism. Proteins placed by automatic annotation (unreviewed entries).

Other members. Genes: SAMN05216225_10502 (A0A1M5LRR7)
